Organism: Vogesella XCS3, genome GCF_020616155.1 (Betaproteobacteria); 6 of 12 orthologous groups of one pathway present.

- MenH, 2-succinyl-6-hydroxy-2,4-cyclohexadiene-1-carboxylate synthase (COG0596; EC 4.2.99.20): LCH97_RS01465 (WP_227303037.1, 263 aa), LCH97_RS02365 (WP_227303202.1, 262 aa), LCH97_RS03345 (WP_227303389.1, 282 aa), LCH97_RS06655 (WP_227304248.1, 297 aa), LCH97_RS11440 (WP_227301799.1, 254 aa), LCH97_RS12920 (WP_227302047.1, 260 aa)
- MenE/FadK, O-succinylbenzoic acid-CoA ligase (COG0318; EC 6.2.1.26): LCH97_RS00945 (WP_227302957.1, 563 aa), LCH97_RS01265 (WP_227305223.1, 557 aa), LCH97_RS01315 (WP_227303008.1, 546 aa)
- FadM, 1,4-dihydroxy-2-naphthoyl-CoA hydrolase (COG0824; EC 3.1.2.28): LCH97_RS02960 (WP_227303320.1, 143 aa), LCH97_RS05670 (WP_227303960.1, 141 aa), LCH97_RS10275 (WP_017507287.1, 136 aa), LCH97_RS16605 (WP_227302616.1, 131 aa)
- MenA, 1,4-dihydroxy-2-naphthoate polyprenyltransferase (COG1575; EC 2.5.1.74): LCH97_RS10940 (WP_227301710.1, 306 aa)
- Add, 6-amino-6-deoxyfutalosine deaminase (COG1816; EC 3.5.4.40): LCH97_RS05700 (WP_227303967.1, 344 aa)
- MtnN, Futalosine hydrolase (COG0775; EC 3.2.2.26): LCH97_RS11735 (WP_227301849.1, 194 aa)
Not found in this genome: MenF (COG1169), MenD (COG1165), MenC (COG1441), MenB (COG0447), MqnA (COG1427), MqnD (COG2107)

Pathway or system: Menaquinone biosynthesis.
